Organism: Populus trichocarpa
Source: MapMan bin assignment (PLAZA 5.0)

Complex (8):
- LOC18100103 (vacuolar protein-sorting-associated protein 37 homolog 1)
- LOC7455791 (protein ELC-like)
- LOC7462811 (protein ELC-like)
- LOC7463998 (SH3 domain-containing protein 2)
- LOC7470021 (SH3 domain-containing protein 2)
- LOC7486508 (vacuolar protein-sorting-associated protein 37 homolog 1)
- LOC7494341 (vacuolar protein sorting-associated protein 28 homolog 1)
- LOC7495265 (vacuolar protein sorting-associated protein 28 homolog 1)

Complex (3):
LOC18094111, LOC18095958, LOC7491585

Complex (19):
LOC7490628, LOC7466867, LOC18107704, LOC7485608, LOC7455048, LOC18098242, LOC7471955, LOC7478111, LOC127905509, LOC7469518, LOC7466761, LOC18100390, LOC7490888, LOC7475124, LOC7490692, LOC7478182, LOC18107661, LOC7476932, LOC7494932

VPS4-VTA1 complex (6):
Potri.008G022300, LOC7496229, LOC7466822, LOC18109637, LOC7477176, LOC7495316

Factor (17):
LOC18101063, LOC18104500, LOC18107618, LOC18110418, LOC7456819, LOC7460986, LOC7462349, LOC7473036, LOC7475817, LOC7483956, LOC7489357, LOC7490812, LOC7494419, LOC7497614, Potri.003G054601, Potri.003G054700, Potri.010G124100

MapMan bin: Vesicle trafficking > endocytic trafficking > ESCRT-mediated sorting
Identifier: 22.4.1
Parent bin: Vesicle trafficking > endocytic trafficking
Child terms with annotated genes: Vesicle trafficking > endocytic trafficking > ESCRT-mediated sorting > ESCRT-I complex (8); Vesicle trafficking > endocytic trafficking > ESCRT-mediated sorting > ESCRT-II complex (3); Vesicle trafficking > endocytic trafficking > ESCRT-mediated sorting > ESCRT-III complex (19); Vesicle trafficking > endocytic trafficking > ESCRT-mediated sorting > VPS4-VTA1 ESCRT-disassembly complex (6); Vesicle trafficking > endocytic trafficking > ESCRT-mediated sorting > ESCRT-regulatory factor (ISTL) (17)
